MapMan bin: Solute transport > channels > anion channel (QUAC/ALMT)
Species: Tripterygium wilfordii
Database: MapMan bin assignment (PLAZA 5.0)
Identifier: 24.3.11
Parent bin: Solute transport > channels

Genes assigned to this bin (11):
TWI60G0504, TWI14G0025, TWI15G0742, TWI81G0519, TWI81G0011, TWI74G0813, TWI79G0025, TWI81G0228, TWI53G0940, TWI59G0959, TWI15G0850
